Inflammatory bowel disease - Bos indicus (zebu cattle)
KEGG pathway biu05321
Organism: Bos indicus (zebu cattle) (Eukaryotes > Animals > Mammals > Artiodactyla)
The steps and any description are KEGG's general ones. This genome's genes are matched to them by orthology.
Class: Human Diseases > Immune disease

Interactions and regulation (reference wiring, genes placed by orthology):
* TLR5 activates NFKB1/RELA.
* NFKB1/RELA induces expression of TNF.
* TLR2 activates NFKB1/RELA.
* TLR4 activates NFKB1/RELA.
* IFNG activates IFNGR1/IFNGR2.
* IFNGR1/IFNGR2 activates STAT1.
* STAT1 induces expression of TBX21.
* TBX21 inhibits and induces expression of IL4 and IL5.
* TBX21 induces expression of IL12RB2.
* IL12RB2 activates STAT4.
* IL12RB2 indirectly induces expression of IL18R1/IL18RAP.
* STAT4 induces expression of IL2.
* IL18R1/IL18RAP indirectly activates JUN and NFKB1/RELA.
* JUN induces expression of IFNG.
* NFKB1/RELA induces expression of IFNG.
* IL18 activates IL18R1/IL18RAP.
* NFKB1/RELA induces expression of IL12A/IL12B.
* IL12A/IL12B activates IL12RB2 and IL12RB1.
* IL12RB1 activates STAT4.
* IL12RB1 indirectly induces expression of IL18R1/IL18RAP.
* TGFB1/TGFB2/TGFB3 indirectly activates SMAD3.
* IL6 indirectly activates STAT3.
* STAT3 induces expression of IL21.
* IL21 activates IL21R.
* IL21R activates STAT3.
* STAT3 indirectly activates IL23R.
* IL23R activates STAT3.
* STAT3 induces expression of RORC and RORA.
* RORA induces expression of IL17A/IL17F and IL22.
* RORC induces expression of IL17A/IL17F and IL22.
* FOXP3 inhibits RORC.
* IL23A activates IL23R and IL12RB1.
* IL12RB1 activates STAT3.
* IL4 activates IL4R and IL2RG.
* IL2RG activates STAT6.
* STAT6 induces expression of GATA3 and IL10.
* GATA3 indirectly induces expression of IL4.
* GATA3 induces expression of IL5 and IL13.
* GATA3 indirectly inhibits IFNG.
* IL4R activates STAT6.
* MAF induces expression of IL4.
* NFATC1 induces expression of IL4.
* TGFB1/TGFB2/TGFB3 indirectly activates FOXP3.

Genes:
* NFKB1 (109560296): LOW QUALITY PROTEIN: nuclear factor NF-kappa-B p105 subunit [K02580]
* TNF (109577428): tumor necrosis factor [K03156]
* IL1A (109566132): interleukin-1 alpha [K04383]
* NFATC1 (109577750): nuclear factor of activated T-cells, cytoplasmic 1 isoform X1 [K04446]
* JUN (109556235): transcription factor AP-1 [K04448]
* IL1B (109566133): interleukin-1 beta [K04519]
* IFNG (109558719): interferon gamma [K04687]
* STAT3 (109573817): signal transducer and activator of transcription 3 isoform X1 [K04692]
* RELA (109554392): transcription factor p65 [K04735]
* IL12RB1 (109561420): interleukin-12 receptor subunit beta-1 isoform X1 [K05063]
* IL12RB2 (109556179): interleukin-12 receptor subunit beta-2 [K05064]
* IL23R (109556180): interleukin-23 receptor isoform X1 [K05065]
* IL2RG (109555190): cytokine receptor common subunit gamma [K05070]
* IL4R (109578521): interleukin-4 receptor subunit alpha isoform X1 [K05071]
* IL21R (109578841): interleukin-21 receptor [K05075]
* IFNGR1 (109563984): interferon gamma receptor 1 [K05132]
* IFNGR2 (109569763): interferon gamma receptor 2 [K05133]
* IL18R1 (109565872): interleukin-18 receptor 1 isoform X1 [K05173]
* IL18RAP (109565875): LOW QUALITY PROTEIN: interleukin-18 receptor accessory protein [K05174]
* IL6 (109558077): interleukin-6 [K05405]
* IL12A (109564477): interleukin-12 subunit alpha [K05406]
* IL12B (109561305): interleukin-12 subunit beta [K05425]
* IL23A (109559359): interleukin-23 subunit alpha [K05426]
* IL5 (109561216): interleukin-5 [K05428]
* IL2 (109571028): interleukin-2 [K05429]
* IL4 (109561213): interleukin-4 [K05430]
* IL21 (109571034): interleukin-21 isoform X1 [K05434]
* IL13 (109561215): interleukin-13 [K05435]
* IL10 (109570808): interleukin-10 [K05443]
* IL22 (109558717): interleukin-22 [K05445]
* IL18 (109569934): interleukin-18 isoform X1 [K05482]
* IL17A (109576838): interleukin-17A [K05489]
* IL17F (109576869): interleukin-17F [K05494]
* 109576545: DLA class II histocompatibility antigen, DR-1 beta chain-like [K06752]
* 109576596: HLA class II histocompatibility antigen, DO alpha chain-like isoform X1 [K06752]
* 109576666: DLA class II histocompatibility antigen, DR-1 beta chain-like [K06752]
* 109576780: SLA class II histocompatibility antigen, DQ haplotype D alpha chain-like [K06752]
* 109577038: SLA class II histocompatibility antigen, DQ haplotype D alpha chain-like [K06752]
* 109577039: SLA class II histocompatibility antigen, DQ haplotype D alpha chain [K06752]
* 109577041: LOW QUALITY PROTEIN: DLA class II histocompatibility antigen, DR-1 beta chain-like [K06752]
* 109577042: HLA class II histocompatibility antigen, DR alpha chain [K06752]
* 109577307: LOW QUALITY PROTEIN: HLA class II histocompatibility antigen, DM alpha chain [K06752]
* 109577316: HLA class II histocompatibility antigen, DM beta chain isoform X1 [K06752]
* RORA (109565074): nuclear receptor ROR-alpha [K08532]
* RORC (109554834): nuclear receptor ROR-gamma isoform X1 [K08534]
* MAF (109571604): transcription factor Maf [K09035]
* TLR2 (109571498): toll-like receptor 2 [K10159]
* TLR4 (109563399): toll-like receptor 4 isoform X1 [K10160]
* FOXP3 (109555264): forkhead box protein P3 isoform X1 [K10163]
* NOD2 (109572753): nucleotide-binding oligomerization domain-containing protein 2 isoform X1 [K10165]
* TBX21 (109574482): T-box transcription factor TBX21 [K10166]
* TLR5 (109570676): toll-like receptor 5 [K10168]
* STAT1 (109568771): signal transducer and activator of transcription 1-alpha/beta [K11220]
* STAT4 (109575487): signal transducer and activator of transcription 4 [K11222]
* STAT6 (109559334): signal transducer and activator of transcription 6 [K11225]
* TGFB1 (109572866): transforming growth factor beta-1 [K13375]
* TGFB2 (109570509): transforming growth factor beta-2 isoform X1 [K13376]
* TGFB3 (109565371): transforming growth factor beta-3 [K13377]
* GATA3 (109567939): trans-acting T-cell-specific transcription factor GATA-3 isoform X1 [K17895]
* SMAD3 (109564704): mothers against decapentaplegic homolog 3 [K23605]
